# Lipoic acid metabolism - Sphingomonas melonis
KEGG pathway smy00785
Organism: Sphingomonas melonis (Prokaryotes > Bacteria > Alphaproteobacteria > Sphingomonas)
The steps and any description are KEGG's general ones. This genome's genes are matched to them by orthology.
Class: Metabolism > Metabolism of cofactors and vitamins

Pyruvate oxidation, pyruvate => acetyl-CoA (module M00307, complete in this genome):
(1) Pyruvate + Thiamin diphosphate => 2-(alpha-Hydroxyethyl)thiamine diphosphate. Pyruvate + Thiamin diphosphate <=> 2-(alpha-Hydroxyethyl)thiamine diphosphate + CO2 (R00014, EC 1.2.4.1). Catalysed by pyruvate dehydrogenase E1 component subunit alpha: BJP26_08805; pyruvate dehydrogenase E1 component subunit beta: BJP26_08800.
(2) 2-(alpha-Hydroxyethyl)thiamine diphosphate + Enzyme N6-(lipoyl)lysine <=> [Dihydrolipoyllysine-residue acetyltransferase] S-acetyldihydrolipoyllysine + Thiamin diphosphate (R03270, EC 1.2.4.1). Catalysed by pyruvate dehydrogenase E1 component subunit alpha: BJP26_08805; pyruvate dehydrogenase E1 component subunit beta: BJP26_08800.
(3) [Dihydrolipoyllysine-residue acetyltransferase] S-acetyldihydrolipoyllysine => Acetyl-CoA + Enzyme N6-(dihydrolipoyl)lysine. Acetyl-CoA + Enzyme N6-(dihydrolipoyl)lysine <=> CoA + [Dihydrolipoyllysine-residue acetyltransferase] S-acetyldihydrolipoyllysine (R02569, EC 2.3.1.12). Catalysed by pyruvate dehydrogenase E2 component (dihydrolipoyllysine-residue acetyltransferase): BJP26_12395.
- Alternative to steps 1-3: Pyruvate => Acetyl-CoA. Pyruvate + CoA + NAD+ <=> Acetyl-CoA + CO2 + NADH + H+ (R00209, EC 1.2.1.104). Catalysed by pyruvate dehydrogenase E1 component subunit alpha: BJP26_08805; pyruvate dehydrogenase E1 component subunit beta: BJP26_08800; dihydrolipoyl dehydrogenase: BJP26_12380, BJP26_07940; pyruvate dehydrogenase E2 component (dihydrolipoyllysine-residue acetyltransferase): BJP26_12395.
(4) Enzyme N6-(dihydrolipoyl)lysine <=> Enzyme N6-(lipoyl)lysine. Enzyme N6-(dihydrolipoyl)lysine + NAD+ <=> Enzyme N6-(lipoyl)lysine + NADH + H+ (R07618, EC 1.8.1.4). Catalysed by dihydrolipoyl dehydrogenase: BJP26_12380, BJP26_07940.

Lipoic acid biosynthesis, plants and bacteria, octanoyl-ACP => dihydrolipoyl-E2/H (module M00881, complete in this genome):
(1) Octanoyl-[acp] => [Lipoyl-carrier protein E2]-N6-octanoyl-L-lysine. Octanoyl-[acp] + Lipoyl-carrier protein E2 <=> [Lipoyl-carrier protein E2]-N6-octanoyl-L-lysine + Acyl-carrier protein (R12427, EC 2.3.1.181). Catalysed by lipoyl(octanoyl) transferase: BJP26_00725.
(2) [Lipoyl-carrier protein E2]-N6-octanoyl-L-lysine => Enzyme N6-(dihydrolipoyl)lysine. [Lipoyl-carrier protein E2]-N6-octanoyl-L-lysine + [Fe-S] cluster scaffold protein carrying a [4Fe-4S]2+ cluster + 2 S-Adenosyl-L-methionine + 2 Reduced [2Fe-2S] ferredoxin + 8 H+ <=> Enzyme N6-(dihydrolipoyl)lysine + [Fe-S] cluster scaffold protein + 2 Hydrogen sulfide + 4 Fe2+ + 2 L-Methionine + 2 5'-Deoxyadenosine + 2 Oxidized [2Fe-2S] ferredoxin (R12423, EC 2.8.1.8). Catalysed by lipoyl synthase: BJP26_08480.
(3) From the substrate of step 1: Octanoyl-[acp] => [Glycine cleavage system H]-N6-octanoyl-L-lysine. Octanoyl-[acp] + Glycine cleavage system H <=> [Glycine cleavage system H]-N6-octanoyl-L-lysine + Acyl-carrier protein (R12428, EC 2.3.1.181). Catalysed by lipoyl(octanoyl) transferase: BJP26_00725.
(4) [Glycine cleavage system H]-N6-octanoyl-L-lysine => Dihydrolipoylprotein. [Glycine cleavage system H]-N6-octanoyl-L-lysine + [Fe-S] cluster scaffold protein carrying a [4Fe-4S]2+ cluster + 2 S-Adenosyl-L-methionine + 2 Reduced [2Fe-2S] ferredoxin + 8 H+ <=> Dihydrolipoylprotein + [Fe-S] cluster scaffold protein + 2 Hydrogen sulfide + 4 Fe2+ + 2 L-Methionine + 2 5'-Deoxyadenosine + 2 Oxidized [2Fe-2S] ferredoxin (R12424, EC 2.8.1.8). Catalysed by lipoyl synthase: BJP26_08480.

Glycine cleavage system (module M00621, complete in this genome):
(1) Glycine + Lipoylprotein <=> [Protein]-S8-aminomethyldihydrolipoyllysine + CO2 (R03425, EC 1.4.4.2). Catalysed by glycine cleavage system P protein (glycine dehydrogenase) subunit 1: BJP26_00990; glycine cleavage system P protein (glycine dehydrogenase) subunit 2: BJP26_00985.
(2) [Protein]-S8-aminomethyldihydrolipoyllysine + Tetrahydrofolate <=> Dihydrolipoylprotein + 5,10-Methylenetetrahydrofolate + Ammonia (R04125, EC 2.1.2.10). Catalysed by glycine cleavage system T protein (aminomethyltransferase): BJP26_01000.
(3) Dihydrolipoylprotein <=> Lipoylprotein. Dihydrolipoylprotein + NAD+ <=> Lipoylprotein + NADH + H+ (R03815, EC 1.8.1.4). Catalysed by dihydrolipoyl dehydrogenase: BJP26_12380, BJP26_07940.
(4) From the substrate of step 2: Glycine + Tetrahydrofolate => Ammonia + 5,10-Methylenetetrahydrofolate. Glycine + Tetrahydrofolate + NAD+ <=> 5,10-Methylenetetrahydrofolate + Ammonia + CO2 + NADH + H+ (R01221, EC 1.4.1.27). Catalysed by glycine cleavage system P protein (glycine dehydrogenase) subunit 1: BJP26_00990; glycine cleavage system P protein (glycine dehydrogenase) subunit 2: BJP26_00985; dihydrolipoyl dehydrogenase: BJP26_12380, BJP26_07940; glycine cleavage system T protein (aminomethyltransferase): BJP26_01000; glycine cleavage system H protein: BJP26_00995.

Further reactions:
- 2-Oxoglutarate + Thiamin diphosphate => 3-Carboxy-1-hydroxypropyl-ThPP. 2-Oxoglutarate + Thiamin diphosphate <=> 3-Carboxy-1-hydroxypropyl-ThPP + CO2 (R00621, EC 1.2.4.2). Catalysed by 2-oxoglutarate dehydrogenase E1 component: BJP26_07930.
- 3-Carboxy-1-hydroxypropyl-ThPP + Enzyme N6-(lipoyl)lysine <=> [Dihydrolipoyllysine-residue succinyltransferase] S-succinyldihydrolipoyllysine + Thiamin diphosphate (R03316, EC 1.2.4.2). Catalysed by 2-oxoglutarate dehydrogenase E1 component: BJP26_07930.
- [Dihydrolipoyllysine-residue succinyltransferase] S-glutaryldihydrolipoyllysine => Enzyme N6-(dihydrolipoyl)lysine + Glutaryl-CoA. Glutaryl-CoA + Enzyme N6-(dihydrolipoyl)lysine <=> CoA + [Dihydrolipoyllysine-residue succinyltransferase] S-glutaryldihydrolipoyllysine (R02571, EC 2.3.1.61). Catalysed by 2-oxoglutarate dehydrogenase E2 component (dihydrolipoamide succinyltransferase): BJP26_07935.
- [Dihydrolipoyllysine-residue succinyltransferase] S-succinyldihydrolipoyllysine => Succinyl-CoA + Enzyme N6-(dihydrolipoyl)lysine. Succinyl-CoA + Enzyme N6-(dihydrolipoyl)lysine <=> CoA + [Dihydrolipoyllysine-residue succinyltransferase] S-succinyldihydrolipoyllysine (R02570, EC 2.3.1.61). Catalysed by 2-oxoglutarate dehydrogenase E2 component (dihydrolipoamide succinyltransferase): BJP26_07935.

Modules complete in this genome:
- Glycine cleavage system (M00621)
- Pyruvate oxidation, pyruvate => acetyl-CoA (M00307)
- Lipoic acid biosynthesis, plants and bacteria, octanoyl-ACP => dihydrolipoyl-E2/H (M00881)
